Biotin biosynthesis in Exiguobacterium sp. AT1b

Class: Cofactor biosynthesis. Proteins placed by automatic annotation (unreviewed entries).

Member: 8-amino-7-oxononanoate synthase (EC 2.3.1.47). Genes: EAT1b_0424 (C4L2U8)
  6-carboxyhexanoyl-[ACP] + L-alanine + H(+) = (8S)-8-amino-7-oxononanoate + holo-[ACP] + CO2 [RHEA:42288]
